Glycogen biosynthesis in Anaerosolibacter carboniphilus

Class: Glycan biosynthesis. Proteins placed by automatic annotation (unreviewed entries).

Member: glucose-1-phosphate adenylyltransferase (EC 2.7.7.27). Genes: glgC (HNQ80_001881, A0A841KUU8)
  alpha-D-glucose 1-phosphate + ATP + H(+) = ADP-alpha-D-glucose + diphosphate [RHEA:12120]
Member: starch synthase (EC 2.4.1.21). Genes: glgA (HNQ80_001879, A0A841KUC4)
  [(1->4)-alpha-D-glucosyl](n) + ADP-alpha-D-glucose = [(1->4)-alpha-D-glucosyl](n+1) + ADP + H(+) [RHEA:18189]
Other members. Genes: glgB (HNQ80_001882, A0A841KR14)
